NAD(+) biosynthesis in Nocardia panacis

Class: Cofactor biosynthesis. Proteins placed by automatic annotation (unreviewed entries).

Sub-pathway: iminoaspartate from L-aspartate (oxidase route)
Step 1 of 1: L-aspartate oxidase (EC 1.4.3.16). Genes: D5S18_31520 (A0A3A4K9Q3)
  L-aspartate + O2 = iminosuccinate + H2O2 [RHEA:25876]

Sub-pathway: nicotinate D-ribonucleotide from nicotinate
Step 1 of 1: nicotinate phosphoribosyltransferase (EC 6.3.4.21). Genes: D5S18_03555 (A0A3A4KPJ2)
  5-phospho-alpha-D-ribose 1-diphosphate + nicotinate + ATP + H2O = nicotinate beta-D-ribonucleotide + ADP + phosphate + diphosphate [RHEA:36163]

Sub-pathway: quinolinate from L-kynurenine
Step 2 of 3: kynureninase (EC 3.7.1.3). Genes: kynU (D5S18_02080, A0A3A4KHT4)
  3-hydroxy-L-kynurenine + H2O = 3-hydroxyanthranilate + L-alanine + H(+) [RHEA:25143]
  L-kynurenine + H2O = anthranilate + L-alanine + H(+) [RHEA:16813]
Step 3 of 3: 3-hydroxyanthranilate 3,4-dioxygenase (EC 1.13.11.6). Genes: nbaC (D5S18_21615, A0A3A4K878)
  3-hydroxyanthranilate + O2 = (2Z,4Z)-2-amino-3-carboxymuconate 6-semialdehyde [RHEA:17953]

Sub-pathway: nicotinate D-ribonucleotide from quinolinate
Step 1 of 1: nicotinate-nucleotide diphosphorylase (carboxylating) (EC 2.4.2.19). Genes: D5S18_31525 (A0A3A4KJ40)
  nicotinate beta-D-ribonucleotide + CO2 + diphosphate = quinolinate + 5-phospho-alpha-D-ribose 1-diphosphate + 2 H(+) [RHEA:12733]

Sub-pathway: deamido-NAD(+) from nicotinate D-ribonucleotide
Step 1 of 1: nicotinate-nucleotide adenylyltransferase (EC 2.7.7.18). Genes: nadD (D5S18_28685, A0A3A4KC40)
  nicotinate beta-D-ribonucleotide + ATP + H(+) = deamido-NAD(+) + diphosphate [RHEA:22860]

Sub-pathway: NAD(+) from deamido-NAD(+) (L-Gln route)
Step 1 of 1: NAD(+) synthase (glutamine-hydrolyzing) (EC 6.3.5.1). Genes: nadE (D5S18_10285, A0A3A4JZ49)
  deamido-NAD(+) + L-glutamine + ATP + H2O = L-glutamate + AMP + diphosphate + NAD(+) + H(+) [RHEA:24384]

Sub-pathway: NAD(+) from deamido-NAD(+) (ammonia route)
Step 1 of 1: NAD(+) synthase (EC 6.3.1.5). Genes: nadE (D5S18_16860, A0A3A4KAK0)
  deamido-NAD(+) + NH4(+) + ATP = AMP + diphosphate + NAD(+) + H(+) [RHEA:21188]

Not placed at a step:
Other members. Genes: nadA (D5S18_31515, A0A3A4K049)
